5-methoxycarbonylmethyl-2-thiouridine-tRNA biosynthesis in Komagataella phaffii CBS 7435

Class: tRNA modification. Proteins placed by automatic annotation (unreviewed entries).

Member: tRNA carboxymethyluridine synthase (EC 2.3.1.311). Genes: ELP3 (PP7435_Chr4-0918, F2R091)
  uridine(34) in tRNA + acetyl-CoA + S-adenosyl-L-methionine + H2O = 5-(carboxymethyl)uridine(34) in tRNA + 5'-deoxyadenosine + L-methionine + CoA + 2 H(+) [RHEA:61020]
Other members. Genes: IKI3 (PP7435_Chr2-0275, F2QRE2), NCS2 (PP7435_Chr2-0394, F2QRQ9), UBA4 (PP7435_Chr2-0725, F2QSN3), URM1 (PP7435_Chr2-0905, F2QT59), ELP4 (PP7435_Chr2-1021, F2QTH1), ELP6 (PP7435_Chr2-1025, F2QTH5), NCS6 (PP7435_Chr3-0418, F2QVF2), ELP2 (PP7435_Chr4-0179, F2QY76), IKI1 (PP7435_Chr4-0416, F2QYV5)
